Dimethylallyl diphosphate biosynthesis in Candidatus Endomicrobiellum trichonymphae

Class: Isoprenoid biosynthesis. Proteins placed by automatic annotation (unreviewed entries).

Sub-pathway: dimethylallyl diphosphate from (2E)-4-hydroxy-3-methylbutenyl diphosphate
Step 1 of 1: 4-hydroxy-3-methylbut-2-enyl diphosphate reductase (EC 1.17.7.4). Genes: ispH (ATZ36_17615, A0A1E5IK38)
  isopentenyl diphosphate + 2 oxidized [2Fe-2S]-[ferredoxin] + H2O = (2E)-4-hydroxy-3-methylbut-2-enyl diphosphate + 2 reduced [2Fe-2S]-[ferredoxin] + 2 H(+) [RHEA:24488]
  dimethylallyl diphosphate + 2 oxidized [2Fe-2S]-[ferredoxin] + H2O = (2E)-4-hydroxy-3-methylbut-2-enyl diphosphate + 2 reduced [2Fe-2S]-[ferredoxin] + 2 H(+) [RHEA:24825]
Step 1 of 1: 4-hydroxy-3-methylbut-2-enyl diphosphate reductase (EC 1.17.7.4). Genes: ispH (TGRD_651, B1GYQ1)
  dimethylallyl diphosphate + 2 oxidized [2Fe-2S]-[ferredoxin] + H2O = (2E)-4-hydroxy-3-methylbut-2-enyl diphosphate + 2 reduced [2Fe-2S]-[ferredoxin] + 2 H(+) [RHEA:24825]
  isopentenyl diphosphate + 2 oxidized [2Fe-2S]-[ferredoxin] + H2O = (2E)-4-hydroxy-3-methylbut-2-enyl diphosphate + 2 reduced [2Fe-2S]-[ferredoxin] + 2 H(+) [RHEA:24488]
